AGORA2 Tannerella sp 6 1 58FAA CT1: Glycerophospholipid metabolism
Organism: Tannerella sp 6 1 58FAA CT1
154 reactions and 14 genes.

reaction | equation | compartment | EC | gene rule | PMID
AGPAT140: 1-tetradecanoyl-sn-glycerol 3-phosphate O-acyltransferase (n-C14:0) | 1-tetradecanoyl-sn-glycerol 3-phosphate + Myristoyl-ACP (n-C14:0ACP) => acyl carrier protein + 1,2-ditetradecanoyl-sn-glycerol 3-phosphate | cytosol | 2.3.1.51 | HMPREF1033_RS04520 | -
2MBCOATA: 2-methylbutanoyl-CoA[acyl-carrier-protein] transferase | 2-methylbutanoyl-CoA(4-) + acyl carrier protein <=> 2-methylbutanoyl-ACP,2-methylbutyryl-ACP + CoA | cytosol | 2.3.1.180 | HMPREF1033_RS07495 | -
AIHPDCOATA: 14-methyl-hexa-decanoyl-ACP[acyl-carrier-protein] transferase | 14-methyl-hexa-decanoyl-ACP + CoA <=> acyl carrier protein + fa12coa,Anteiso-C17:0 CoA Anteisoheptadecanoyl-CoA | cytosol | 2.3.1.180 | HMPREF1033_RS07495 | -
AIPDCOATA: 12-methyl-tetra-decanoyl-ACP[acyl-carrier-protein] transferase | 12-methyl-tetra-decanoyl-ACP + CoA <=> acyl carrier protein + fa4coa,Anteiso-C15:0 CoA Anteisopentadecanoyl-CoA | cytosol | 2.3.1.180 | HMPREF1033_RS07495 | -
IBCOATA: 2-methylpropionyl-CoA[acyl-carrier-protein] transferase | acyl carrier protein + isobutyryl-CoA(4-) <=> 2-methylpropionyl-ACP,isobutyryl-ACP + CoA | cytosol | 2.3.1.180 | HMPREF1033_RS07495 | -
IHDCOATA: 14-methyl-pentadecanoyl-ACP[acyl-carrier-protein] transferase | 14-methyl-pentadecanoyl-ACP + CoA <=> acyl carrier protein + fa6coa,Iso-C16:0 CoA Isohexadecanoyl-CoA | cytosol | 2.3.1.180 | HMPREF1033_RS07495 | -
IHPDCOATA: 15-methyl-hexa-decanoyl-ACP[acyl-carrier-protein] transferase | 15-methyl-hexa-decanoyl-ACP + CoA <=> acyl carrier protein + fa11coa, Iso-C17:0 CoA Isoheptadecanoyl-CoA | cytosol | 2.3.1.180 | HMPREF1033_RS07495 | -
IPDCOATA: 13-methyl-tetra-decanoyl-ACP[acyl-carrier-protein] transferase | 13-methyl-tetra-decanoyl-ACP + CoA <=> acyl carrier protein + fa3coa,Iso-C15:0 CoA Isopentadecanoyl-CoA | cytosol | 2.3.1.180 | HMPREF1033_RS07495 | -
ITDCOATA: 12-methyl-tridecanoyl-ACP[acyl-carrier-protein] transferase | 12-methyl-tridecanoyl-ACP + CoA <=> acyl carrier protein + fa1coa,Iso-C14:0 CoA Isotetradecanoyl-CoA | cytosol | 2.3.1.180 | HMPREF1033_RS07495 | -
IVCOATA: 3-methylbutanoyl-CoA[acyl-carrier-protein] transferase | acyl carrier protein + Isovaleryl-CoA <=> 3-methylbutanoyl-ACP,isovaleryl-ACP + CoA | cytosol | 2.3.1.180 | HMPREF1033_RS07495 | -
PMTCOATA: hexadecanoyl-ACP[acyl-carrier-protein] transferase | CoA + Palmitoyl-ACP (n-C16:0ACP) <=> acyl carrier protein + Palmitoyl-CoA (n-C16:0CoA) | cytosol | 2.3.1.180 | HMPREF1033_RS07495 | -
STCOATA: stearyl-ACP[acyl-carrier-protein] transferase | CoA + Octadecanoyl-ACP (n-C18:0ACP) <=> acyl carrier protein + Stearoyl-CoA (n-C18:0CoA) | cytosol | 2.3.1.180 | HMPREF1033_RS07495 | -
TDCOATA: tetradecanoyl-ACP[acyl-carrier-protein] transferase | CoA + Myristoyl-ACP (n-C14:0ACP) <=> acyl carrier protein + Tetradecanoyl-CoA (n-C14:0CoA) | cytosol | 2.3.1.180 | HMPREF1033_RS07495 | -
ACOAAGPAT140: myristoyl-1-acylglycerol-3-phosphate O-acyltransferase | 1-tetradecanoyl-sn-glycerol 3-phosphate + Tetradecanoyl-CoA (n-C14:0CoA) => CoA + 1,2-ditetradecanoyl-sn-glycerol 3-phosphate | cytosol | 2.3.1.51 | HMPREF1033_RS04520 | -
DASYN140: CDP-diacylglycerol synthetase (n-C14:0) | CTP + H+ + 1,2-ditetradecanoyl-sn-glycerol 3-phosphate => CDP-1,2-ditetradecanoylglycerol + Diphosphate | cytosol | 2.7.7.41 | HMPREF1033_RS15635 | -
PGSA140: Phosphatidylglycerol synthase (n-C14:0) | CDP-1,2-ditetradecanoylglycerol + Glycerol 3-phosphate => CMP + H+ + Phosphatidylglycerophosphate (ditetradecanoyl, n-C14:0) | cytosol | 2.7.8.5 | HMPREF1033_RS03335 | -
PGPP140: phosphatidylglycerol phosphate phosphatase (n-C14:0) | H2O + Phosphatidylglycerophosphate (ditetradecanoyl, n-C14:0) => Phosphatidylglycerol (ditetradecanoyl, n-C14:0) + phosphate | cytosol | 3.1.3.27 | HMPREF1033_RS03345 | -
CLPNS140: myristoyl-cardiolipin synthase | 2 Phosphatidylglycerol (ditetradecanoyl, n-C14:0) <=> cardiolipin (tetratetradecanoyl, n-C14:0) + Glycerol | cytosol | 2.7.8.- | HMPREF1033_RS06825 or HMPREF1033_RS11960 | -
CLPNS160: palmitoyl-cardiolipin synthase | 2 Phosphatidylglycerol (dihexadecanoyl, n-C16:0) <=> cardiolipin (tetrahexadecanoyl, n-C16:0) + Glycerol | cytosol | 2.7.8.- | HMPREF1033_RS11960 or HMPREF1033_RS06825 | -
CLPNS180: stearoyl-cardiolipin synthase | 2 Phosphatidylglycerol (dioctadecanoyl, n-C18:0) <=> cardiolipin (tetraoctadecanoyl, n-C18:0) + Glycerol | cytosol | 2.7.8.- | HMPREF1033_RS11960 or HMPREF1033_RS06825 | -
CLPNSAI15: anteisopentadecanoyl-cardiolipin synthase | 2 Phosphatidylglycerol (12-methyl-tetradecanoyl, anteiso-C15) <=> cardiolipin (12-methyl-tetradecanoyl, anteiso-C15) + Glycerol | cytosol | 2.7.8.- | HMPREF1033_RS11960 or HMPREF1033_RS06825 | -
CLPNSAI17: anteisoheptadecanoyl-cardiolipin synthase | 2 Phosphatidylglycerol (14-methyl-hexadecanoyl, anteiso-C17) <=> cardiolipin (14-methyl-hexadecanoyl, anteiso-C17) + Glycerol | cytosol | 2.7.8.- | HMPREF1033_RS11960 or HMPREF1033_RS06825 | -
CLPNSI14: isotetradecanoyl-cardiolipin synthase | 2 Phosphatidylglycerol (12-methyltridecanoyl, iso-C14) <=> cardiolipin (12-methyl-tridecanoyl, iso-C14) + Glycerol | cytosol | 2.7.8.- | HMPREF1033_RS11960 or HMPREF1033_RS06825 | -
CLPNSI15: isopentadecanoyl-cardiolipin synthase | 2 Phosphatidylglycerol (13-methyltetradecanoyl, iso-C15) <=> cardiolipin (13-methyl-tetradecanoyl, iso-C15) + Glycerol | cytosol | 2.7.8.- | HMPREF1033_RS06825 or HMPREF1033_RS11960 | -
CLPNSI16: isohexadecanoyl-cardiolipin synthase | 2 Phosphatidylglycerol (14-methylpentadecanoyl, iso-C16) <=> cardiolipin (14-methyl-pentadecanoyl, iso-C16) + Glycerol | cytosol | 2.7.8.- | HMPREF1033_RS11960 or HMPREF1033_RS06825 | -
CLPNSI17: isoheptadecanoyl-cardiolipin synthase | 2 Phosphatidylglycerol (15-methyl-hexadecanoyl, iso-C17) <=> cardiolipin (15-methyl-hexadecanoyl, iso-C17) + Glycerol | cytosol | 2.7.8.- | HMPREF1033_RS11960 or HMPREF1033_RS06825 | -
PSSA140: Phosphatidylserine syntase (n-C14:0) | CDP-1,2-ditetradecanoylglycerol + L-serine => CMP + H+ + phosphatidylserine (ditetradecanoyl, n-C14:0) | cytosol | 2.7.8.8 | HMPREF1033_RS00240 | -
PSD140: Phosphatidylserine decarboxylase (n-C14:0) | H+ + phosphatidylserine (ditetradecanoyl, n-C14:0) => CO2 + phosphatidylethanolamine (ditetradecanoyl, n-C14:0) | cytosol | 4.1.1.65 | HMPREF1033_RS00245 | -
ACOAAGPAT180: stearoyl-1-acylglycerol-3-phosphate O-acyltransferase | 1-octadecanoyl-sn-glycerol 3-phosphate + Stearoyl-CoA (n-C18:0CoA) => CoA + 1,2-dioctadecanoyl-sn-glycerol 3-phosphate | cytosol | 2.3.1.51 | HMPREF1033_RS04520 | -
DASYN180: CDP-diacylglycerol synthetase (n-C18:0) | CTP + H+ + 1,2-dioctadecanoyl-sn-glycerol 3-phosphate => CDP-1,2-dioctadecanoylglycerol + Diphosphate | cytosol | 2.7.7.41 | HMPREF1033_RS15635 | -
PGSA180: Phosphatidylglycerol synthase (n-C18:0) | CDP-1,2-dioctadecanoylglycerol + Glycerol 3-phosphate => CMP + H+ + Phosphatidylglycerophosphate (dioctadecanoyl, n-C18:0) | cytosol | 2.7.8.5 | HMPREF1033_RS03335 | -
PGPP180: phosphatidylglycerol phosphate phosphatase (n-C18:0) | H2O + Phosphatidylglycerophosphate (dioctadecanoyl, n-C18:0) => Phosphatidylglycerol (dioctadecanoyl, n-C18:0) + phosphate | cytosol | 3.1.3.27 | HMPREF1033_RS03345 | -
PSSA180: Phosphatidylserine syntase (n-C18:0) | CDP-1,2-dioctadecanoylglycerol + L-serine => CMP + H+ + phosphatidylserine (dioctadecanoyl, n-C18:0) | cytosol | 2.7.8.8 | HMPREF1033_RS00240 | -
PSD180: Phosphatidylserine decarboxylase (n-C18:0) | H+ + phosphatidylserine (dioctadecanoyl, n-C18:0) => CO2 + phosphatidylethanolamine (dioctadecanoyl, n-C18:0) | cytosol | 4.1.1.65 | HMPREF1033_RS00245 | -
ACOAAGPAT160: palmitoyl-1-acylglycerol-3-phosphate O-acyltransferase | 1-hexadecanoyl-sn-glycerol 3-phosphate + Palmitoyl-CoA (n-C16:0CoA) => CoA + 1,2-dihexadecanoyl-sn-glycerol 3-phosphate | cytosol | 2.3.1.51 | HMPREF1033_RS04520 | -
DASYN160: CDP-diacylglycerol synthetase (n-C16:0) | CTP + H+ + 1,2-dihexadecanoyl-sn-glycerol 3-phosphate => CDP-1,2-dihexadecanoylglycerol + Diphosphate | cytosol | 2.7.7.41 | HMPREF1033_RS15635 | -
PGSA160: Phosphatidylglycerol synthase (n-C16:0) | CDP-1,2-dihexadecanoylglycerol + Glycerol 3-phosphate => CMP + H+ + Phosphatidylglycerophosphate (dihexadecanoyl, n-C16:0) | cytosol | 2.7.8.5 | HMPREF1033_RS03335 | -
PGPP160: phosphatidylglycerol phosphate phosphatase (n-C16:0) | H2O + Phosphatidylglycerophosphate (dihexadecanoyl, n-C16:0) => Phosphatidylglycerol (dihexadecanoyl, n-C16:0) + phosphate | cytosol | 3.1.3.27 | HMPREF1033_RS03345 | -
PSSA160: Phosphatidylserine syntase (n-C16:0) | CDP-1,2-dihexadecanoylglycerol + L-serine => CMP + H+ + phosphatidylserine (dihexadecanoyl, n-C16:0) | cytosol | 2.7.8.8 | HMPREF1033_RS00240 | -
PSD160: Phosphatidylserine decarboxylase (n-C16:0) | H+ + phosphatidylserine (dihexadecanoyl, n-C16:0) => CO2 + phosphatidylethanolamine (dihexadecanoyl, n-C16:0) | cytosol | 4.1.1.65 | HMPREF1033_RS00245 | -
ACOAAGPATI14: isotetradecanoyl-1-acylglycerol-3-phosphate O-acyltransferase | 1-isotetradecanoyl-sn-glycerol 3-phosphate (12-methyl-tridecanoyl, iso-C14) + fa1coa,Iso-C14:0 CoA Isotetradecanoyl-CoA => CoA + H+ + 1,2-diisotetradecanoyl-sn-glycerol 3-phosphate (12-methyl-tridecanoyl, iso-C14) | cytosol | 2.3.1.51 | HMPREF1033_RS04520 | -
DASYNI14: isotetradecanoyl-phosphatidate cytidylyltransferase | CTP + H+ + 1,2-diisotetradecanoyl-sn-glycerol 3-phosphate (12-methyl-tridecanoyl, iso-C14) => CDP-1,2-diisotetradecanoylglycerol (12-methyl-tridecanoyl, iso-C14) + Diphosphate | cytosol | 2.7.7.41 | HMPREF1033_RS15635 | -
PGSAI14: isotetradecanoyl-CDPdiacylglycerolsn-glycerol-3-phosphate 3-phosphatidyltransferase | CDP-1,2-diisotetradecanoylglycerol (12-methyl-tridecanoyl, iso-C14) + Glycerol 3-phosphate => CMP + H+ + Phosphatidylglycerophosphate (12-methyltridecanoyl, iso-C14) | cytosol | 2.7.8.5 | HMPREF1033_RS03335 | -
PGPPI14: isotetradecanoyl-Phosphatidylglycerophosphate phosphohydrolase | H2O + Phosphatidylglycerophosphate (12-methyltridecanoyl, iso-C14) => Phosphatidylglycerol (12-methyltridecanoyl, iso-C14) + phosphate | cytosol | 3.1.3.27 | HMPREF1033_RS03345 | -
PSSAI14: isotetradecanoyl-CDPdiacylglycerol-serine O-phosphatidyltransferase | CDP-1,2-diisotetradecanoylglycerol (12-methyl-tridecanoyl, iso-C14) + L-serine => CMP + H+ + Phosphatidylserine (12-methyl-tridecanoyl, iso-C14) | cytosol | 2.7.8.8 | HMPREF1033_RS00240 | -
PSDI14: isotetradecanoyl-phosphatidylserine decarboxylase | H+ + Phosphatidylserine (12-methyl-tridecanoyl, iso-C14) => CO2 + Phosphatidylethanolamine (12-methyl-tridecanoyl, iso-C14) | cytosol | 4.1.1.65 | HMPREF1033_RS00245 | -
ACOAAGPATI15: isopentadecanoyl-1-acylglycerol-3-phosphate O-acyltransferase | 1-isopentadecanoyl-sn-glycerol 3-phosphate (13-methyl-tetradecanoyl, iso-C15) + fa3coa,Iso-C15:0 CoA Isopentadecanoyl-CoA => CoA + H+ + 1,2-diisopentadecanoyl-sn-glycerol 3-phosphate (13-methyl-tetradecanoyl, iso-C15) | cytosol | 2.3.1.51 | HMPREF1033_RS04520 | -
DASYNI15: isopentadecanoyl-phosphatidate cytidylyltransferase | CTP + H+ + 1,2-diisopentadecanoyl-sn-glycerol 3-phosphate (13-methyl-tetradecanoyl, iso-C15) => CDP-1,2-diisopentadecanoylglycerol (13-methyl-tetradecanoyl, iso-C15) + Diphosphate | cytosol | 2.7.7.41 | HMPREF1033_RS15635 | -
PGSAI15: isopentadecanoyl-CDPdiacylglycerolsn-glycerol-3-phosphate 3-phosphatidyltransferase | CDP-1,2-diisopentadecanoylglycerol (13-methyl-tetradecanoyl, iso-C15) + Glycerol 3-phosphate => CMP + H+ + Phosphatidylglycerophosphate (13-methyltetradecanoyl, iso-C15) | cytosol | 2.7.8.5 | HMPREF1033_RS03335 | -
PGPPI15: isopentadecanoyl-Phosphatidylglycerophosphate phosphohydrolase | H2O + Phosphatidylglycerophosphate (13-methyltetradecanoyl, iso-C15) => Phosphatidylglycerol (13-methyltetradecanoyl, iso-C15) + phosphate | cytosol | 3.1.3.27 | HMPREF1033_RS03345 | -
PSSAI15: isopentadecanoyl-CDPdiacylglycerol-serine O-phosphatidyltransferase | CDP-1,2-diisopentadecanoylglycerol (13-methyl-tetradecanoyl, iso-C15) + L-serine => CMP + H+ + Phosphatidylserine (13-methyl-tetradecanoyl, iso-C15) | cytosol | 2.7.8.8 | HMPREF1033_RS00240 | -
PSDI15: isopentadecanoyl-phosphatidylserine decarboxylase | H+ + Phosphatidylserine (13-methyl-tetradecanoyl, iso-C15) => CO2 + Phosphatidylethanolamine (13-methyl-tetradecanoyl, iso-C15) | cytosol | 4.1.1.65 | HMPREF1033_RS00245 | -
ACOAAGPATI17: isoheptadecanoyl-1-acylglycerol-3-phosphate O-acyltransferase | 1-isoheptadecanoyl-sn-glycerol 3-phosphate (15-methyl-hexadecanoyl, iso-C17) + fa11coa, Iso-C17:0 CoA Isoheptadecanoyl-CoA => CoA + 1,2-diisoheptadecanoyl-sn-glycerol 3-phosphate (15-methyl-hexadecanoyl, iso-C17) | cytosol | 2.3.1.51 | HMPREF1033_RS04520 | -
DASYNI17: isoheptadecanoyl-phosphatidate cytidylyltransferase | CTP + H+ + 1,2-diisoheptadecanoyl-sn-glycerol 3-phosphate (15-methyl-hexadecanoyl, iso-C17) => CDP-1,2-diisoheptadecanoylglycerol (15-methyl-hexadecanoyl, iso-C17) + Diphosphate | cytosol | 2.7.7.41 | HMPREF1033_RS15635 | -
PGSAI17: isoheptadecanoyl-CDPdiacylglycerolsn-glycerol-3-phosphate 3-phosphatidyltransferase | CDP-1,2-diisoheptadecanoylglycerol (15-methyl-hexadecanoyl, iso-C17) + Glycerol 3-phosphate => CMP + H+ + Phosphatidylglycerophosphate (15-methyl-hexadecanoyl, iso-C17) | cytosol | 2.7.8.5 | HMPREF1033_RS03335 | -
PGPPI17: isoheptadecanoyl-Phosphatidylglycerophosphate phosphohydrolase | H2O + Phosphatidylglycerophosphate (15-methyl-hexadecanoyl, iso-C17) => Phosphatidylglycerol (15-methyl-hexadecanoyl, iso-C17) + phosphate | cytosol | 3.1.3.27 | HMPREF1033_RS03345 | -
PSSAI17: isoheptadecanoyl-CDPdiacylglycerol-serine O-phosphatidyltransferase | CDP-1,2-diisoheptadecanoylglycerol (15-methyl-hexadecanoyl, iso-C17) + L-serine => CMP + H+ + Phosphatidylserine (15-methyl-hexadecanoyl, iso-C17) | cytosol | 2.7.8.8 | HMPREF1033_RS00240 | -
PSDI17: isoheptadecanoyl-phosphatidylserine decarboxylase | H+ + Phosphatidylserine (15-methyl-hexadecanoyl, iso-C17) => CO2 + Phosphatidylethanolamine (15-methyl-hexadecanoyl, iso-C17) | cytosol | 4.1.1.65 | HMPREF1033_RS00245 | -
G3PATI17: isoheptadecanoyl-glycerol-3-phosphate O-acyltransferase | Glycerol 3-phosphate + fa11coa, Iso-C17:0 CoA Isoheptadecanoyl-CoA => 1-isoheptadecanoyl-sn-glycerol 3-phosphate (15-methyl-hexadecanoyl, iso-C17) + CoA | cytosol | 2.3.1.15 | - | -
ACOAAGPATI16: isohexadecanoyl-1-acylglycerol-3-phosphate O-acyltransferase | 1-isohexadecanoyl-sn-glycerol 3-phosphate (14-methyl-pentadecanoyl, iso-C16) + fa6coa,Iso-C16:0 CoA Isohexadecanoyl-CoA => CoA + H+ + 1,2-diisohexadecanoyl-sn-glycerol 3-phosphate (14-methyl-pentadecanoyl, iso-C16) | cytosol | 2.3.1.51 | HMPREF1033_RS04520 | -
DASYNI16: isohexadecanoyl-phosphatidate cytidylyltransferase | CTP + H+ + 1,2-diisohexadecanoyl-sn-glycerol 3-phosphate (14-methyl-pentadecanoyl, iso-C16) => CDP-1,2-diisohexadecanoylglycerol (14-methyl-pentadecanoyl, iso-C16) + Diphosphate | cytosol | 2.7.7.41 | HMPREF1033_RS15635 | -
PGSAI16: isohexadecanoyl-CDPdiacylglycerolsn-glycerol-3-phosphate 3-phosphatidyltransferase | CDP-1,2-diisohexadecanoylglycerol (14-methyl-pentadecanoyl, iso-C16) + Glycerol 3-phosphate => CMP + H+ + Phosphatidylglycerophosphate (14-methylpentadecanoyl, iso-C16) | cytosol | 2.7.8.5 | HMPREF1033_RS03335 | -
PGPPI16: isohexadecanoyl-Phosphatidylglycerophosphate phosphohydrolase | H2O + Phosphatidylglycerophosphate (14-methylpentadecanoyl, iso-C16) => Phosphatidylglycerol (14-methylpentadecanoyl, iso-C16) + phosphate | cytosol | 3.1.3.27 | HMPREF1033_RS03345 | -
PSSAI16: isohexadecanoyl-CDPdiacylglycerol-serine O-phosphatidyltransferase | CDP-1,2-diisohexadecanoylglycerol (14-methyl-pentadecanoyl, iso-C16) + L-serine => CMP + H+ + Phosphatidylserine (14-methyl-pentadecanoyl, iso-C16) | cytosol | 2.7.8.8 | HMPREF1033_RS00240 | -
PSDI16: isohexadecanoyl-phosphatidylserine decarboxylase | H+ + Phosphatidylserine (14-methyl-pentadecanoyl, iso-C16) => CO2 + Phosphatidylethanolamine (14-methyl-pentadecanoyl, iso-C16) | cytosol | 4.1.1.65 | HMPREF1033_RS00245 | -
ACOAAGPATAI15: anteisopentadecanoyl-1-acylglycerol-3-phosphate O-acyltransferase | 1-anteisopentadecanoyl-sn-glycerol 3-phosphate (12-methyl-tetradecanoyl, anteiso-C15) + fa4coa,Anteiso-C15:0 CoA Anteisopentadecanoyl-CoA => CoA + H+ + 1,2-dianteisopentadecanoyl-sn-glycerol 3-phosphate (12-methyl-tetradecanoyl, anteiso-C15) | cytosol | 2.3.1.51 | HMPREF1033_RS04520 | -
DASYNAI15: anteisopentadecanoyl-phosphatidate cytidylyltransferase | CTP + H+ + 1,2-dianteisopentadecanoyl-sn-glycerol 3-phosphate (12-methyl-tetradecanoyl, anteiso-C15) => CDP-1,2-dianteisopentadecanoylglycerol (12-methyl-tetradecanoyl, anteiso-C15) + Diphosphate | cytosol | 2.7.7.41 | HMPREF1033_RS15635 | -
PGSAAI15: anteisopentadecanoyl-CDPdiacylglycerolsn-glycerol-3-phosphate 3-phosphatidyltransferase | CDP-1,2-dianteisopentadecanoylglycerol (12-methyl-tetradecanoyl, anteiso-C15) + Glycerol 3-phosphate => CMP + H+ + Phosphatidylglycerophosphate (12-methyl-tetradecanoyl, anteiso-C15) | cytosol | 2.7.8.5 | HMPREF1033_RS03335 | -
PGPPAI15: anteisopentadecanoyl-Phosphatidylglycerophosphate phosphohydrolase | H2O + Phosphatidylglycerophosphate (12-methyl-tetradecanoyl, anteiso-C15) => Phosphatidylglycerol (12-methyl-tetradecanoyl, anteiso-C15) + phosphate | cytosol | 3.1.3.27 | HMPREF1033_RS03345 | -
PSSAAI15: anteisopentadecanoyl-CDPdiacylglycerol-serine O-phosphatidyltransferase | CDP-1,2-dianteisopentadecanoylglycerol (12-methyl-tetradecanoyl, anteiso-C15) + L-serine => CMP + H+ + Phosphatidylserine (12-methyl-tetradecanoyl, anteiso-C15) | cytosol | 2.7.8.8 | HMPREF1033_RS00240 | -
PSDAI15: anteisopentadecanoyl-phosphatidylserine decarboxylase | H+ + Phosphatidylserine (12-methyl-tetradecanoyl, anteiso-C15) => CO2 + Phosphatidylethanolamine (12-methyl-tetradecanoyl, anteiso-C15) | cytosol | 4.1.1.65 | HMPREF1033_RS00245 | -
ACOAAGPATAI17: anteisoheptadecanoyl-1-acylglycerol-3-phosphate O-acyltransferase | 1-anteisoheptadecanoyl-sn-glycerol 3-phosphate (14-methyl-hexadecanoyl, anteiso-C17) + fa12coa,Anteiso-C17:0 CoA Anteisoheptadecanoyl-CoA => CoA + 1,2-dianteisoheptadecanoyl-sn-glycerol 3-phosphate (14-methyl-hexadecanoyl, anteiso-C17) | cytosol | 2.3.1.51 | HMPREF1033_RS04520 | -
DASYNAI17: anteisoheptadecanoyl-phosphatidate cytidylyltransferase | CTP + H+ + 1,2-dianteisoheptadecanoyl-sn-glycerol 3-phosphate (14-methyl-hexadecanoyl, anteiso-C17) => CDP-1,2-dianteisoheptadecanoylglycerol (14-methyl-hexadecanoyl, anteiso-C17) + Diphosphate | cytosol | 2.7.7.41 | HMPREF1033_RS15635 | -
PGSAAI17: anteisoheptadecanoyl-CDPdiacylglycerolsn-glycerol-3-phosphate 3-phosphatidyltransferase | CDP-1,2-dianteisoheptadecanoylglycerol (14-methyl-hexadecanoyl, anteiso-C17) + Glycerol 3-phosphate => CMP + H+ + Phosphatidylglycerophosphate (14-methyl-hexadecanoyl, anteiso-C17) | cytosol | 2.7.8.5 | HMPREF1033_RS03335 | -
PGPPAI17: anteisoheptadecanoyl-Phosphatidylglycerophosphate phosphohydrolase | H2O + Phosphatidylglycerophosphate (14-methyl-hexadecanoyl, anteiso-C17) => Phosphatidylglycerol (14-methyl-hexadecanoyl, anteiso-C17) + phosphate | cytosol | 3.1.3.27 | HMPREF1033_RS03345 | -
PSSAAI17: anteisoheptadecanoyl-CDPdiacylglycerol-serine O-phosphatidyltransferase | CDP-1,2-dianteisoheptadecanoylglycerol (14-methyl-hexadecanoyl, anteiso-C17) + L-serine => CMP + H+ + Phosphatidylserine (14-methyl-hexadecanoyl, anteiso-C17) | cytosol | 2.7.8.8 | HMPREF1033_RS00240 | -
PSDAI17: anteisoheptadecanoyl-phosphatidylserine decarboxylase | H+ + Phosphatidylserine (14-methyl-hexadecanoyl, anteiso-C17) => CO2 + Phosphatidylethanolamine (14-methyl-hexadecanoyl, anteiso-C17) | cytosol | 4.1.1.65 | HMPREF1033_RS00245 | -
G3PATAI17: anteisoheptadecanoyl-glycerol-3-phosphate O-acyltransferase | fa12coa,Anteiso-C17:0 CoA Anteisoheptadecanoyl-CoA + Glycerol 3-phosphate => 1-anteisoheptadecanoyl-sn-glycerol 3-phosphate (14-methyl-hexadecanoyl, anteiso-C17) + CoA | cytosol | 2.3.1.15 | - | -
AGPAT141: 1-tetradec-7-enoyl-sn-glycerol 3-phosphate O-acyltransferase (n-C14:1) | 1-tetradec-7-enoyl-sn-glycerol 3-phosphate + cis-tetradec-7-enoyl-[acyl-carrier protein] (n-C14:1) => acyl carrier protein + 1,2-ditetradec-7-enoyl-sn-glycerol 3-phosphate | cytosol | 2.3.1.51 | HMPREF1033_RS04520 | -
DASYN141: CDP-diacylglycerol synthetase (n-C14:1) | CTP + H+ + 1,2-ditetradec-7-enoyl-sn-glycerol 3-phosphate => CDP-1,2-ditetradec-7-enoylglycerol + Diphosphate | cytosol | 2.7.7.41 | HMPREF1033_RS15635 | -
PGSA141: Phosphatidylglycerol synthase (n-C14:1) | CDP-1,2-ditetradec-7-enoylglycerol + Glycerol 3-phosphate => CMP + H+ + Phosphatidylglycerophosphate (ditetradec-7-enoyl, n-C14:1) | cytosol | 2.7.8.5 | HMPREF1033_RS03335 | -
PGPP141: phosphatidylglycerol phosphate phosphatase (n-C14:1) | H2O + Phosphatidylglycerophosphate (ditetradec-7-enoyl, n-C14:1) => Phosphatidylglycerol (ditetradec-7-enoyl, n-C14:1) + phosphate | cytosol | 3.1.3.27 | HMPREF1033_RS03345 | -
PSSA141: Phosphatidylserine syntase (n-C14:1) | CDP-1,2-ditetradec-7-enoylglycerol + L-serine => CMP + H+ + phosphatidylserine (ditetradec-7-enoyl, n-C14:1) | cytosol | 2.7.8.8 | HMPREF1033_RS00240 | -
PSD141: Phosphatidylserine decarboxylase (n-C14:1) | H+ + phosphatidylserine (ditetradec-7-enoyl, n-C14:1) => CO2 + phosphatidylethanolamine (ditetradec-7-enoyl, n-C14:1) | cytosol | 4.1.1.65 | HMPREF1033_RS00245 | -
AGPAT160: 1-hexadecanoyl-sn-glycerol 3-phosphate O-acyltransferase (n-C16:0) | 1-hexadecanoyl-sn-glycerol 3-phosphate + Palmitoyl-ACP (n-C16:0ACP) => acyl carrier protein + 1,2-dihexadecanoyl-sn-glycerol 3-phosphate | cytosol | 2.3.1.51 | HMPREF1033_RS04520 | -
AGPAT161: 1-hexadec-7-enoyl-sn-glycerol 3-phosphate O-acyltransferase (n-C16:1) | 1-hexadec-9-enoyl-sn-glycerol 3-phosphate + cis-hexadec-9-enoyl-[acyl-carrier protein] (n-C16:1) => acyl carrier protein + 1,2-dihexadec-9-enoyl-sn-glycerol 3-phosphate | cytosol | 2.3.1.51 | HMPREF1033_RS04520 | -
DASYN161: CDP-diacylglycerol synthetase (n-C16:1) | CTP + H+ + 1,2-dihexadec-9-enoyl-sn-glycerol 3-phosphate => CDP-1,2-dihexadec-9-enoylglycerol + Diphosphate | cytosol | 2.7.7.41 | HMPREF1033_RS15635 | -
PGSA161: Phosphatidylglycerol synthase (n-C16:1) | CDP-1,2-dihexadec-9-enoylglycerol + Glycerol 3-phosphate => CMP + H+ + Phosphatidylglycerophosphate (dihexadec-9-enoyl, n-C16:1) | cytosol | 2.7.8.5 | HMPREF1033_RS03335 | -
PGPP161: phosphatidylglycerol phosphate phosphatase (n-C16:1) | H2O + Phosphatidylglycerophosphate (dihexadec-9-enoyl, n-C16:1) => Phosphatidylglycerol (dihexadec-9-enoyl, n-C16:1) + phosphate | cytosol | 3.1.3.27 | HMPREF1033_RS03345 | -
PSSA161: Phosphatidylserine syntase (n-C16:1) | CDP-1,2-dihexadec-9-enoylglycerol + L-serine => CMP + H+ + phosphatidylserine (dihexadec-9-enoyl, n-C16:1) | cytosol | 2.7.8.8 | HMPREF1033_RS00240 | -
PSD161: Phosphatidylserine decarboxylase (n-C16:1) | H+ + phosphatidylserine (dihexadec-9-enoyl, n-C16:1) => CO2 + phosphatidylethanolamine (dihexadec-9enoyl, n-C16:1) | cytosol | 4.1.1.65 | HMPREF1033_RS00245 | -
AGPAT181: 1-octadec-7-enoyl-sn-glycerol 3-phosphate O-acyltransferase (n-C18:1) | 1-octadec-11-enoyl-sn-glycerol 3-phosphate + cis-octadec-11-enoyl-[acyl-carrier protein] (n-C18:1) => acyl carrier protein + 1,2-dioctadec-11-enoyl-sn-glycerol 3-phosphate | cytosol | 2.3.1.51 | HMPREF1033_RS04520 | -
DASYN181: CDP-diacylglycerol synthetase (n-C18:1) | CTP + H+ + 1,2-dioctadec-11-enoyl-sn-glycerol 3-phosphate => CDP-1,2-dioctadec-11-enoylglycerol + Diphosphate | cytosol | 2.7.7.41 | HMPREF1033_RS15635 | -
PGSA181: Phosphatidylglycerol synthase (n-C18:1) | CDP-1,2-dioctadec-11-enoylglycerol + Glycerol 3-phosphate => CMP + H+ + Phosphatidylglycerophosphate (dioctadec-11-enoyl, n-C18:1) | cytosol | 2.7.8.5 | HMPREF1033_RS03335 | -
PGPP181: phosphatidylglycerol phosphate phosphatase (n-C18:1) | H2O + Phosphatidylglycerophosphate (dioctadec-11-enoyl, n-C18:1) => Phosphatidylglycerol (dioctadec-11-enoyl, n-C18:1) + phosphate | cytosol | 3.1.3.27 | HMPREF1033_RS03345 | -
PSSA181: Phosphatidylserine syntase (n-C18:1) | CDP-1,2-dioctadec-11-enoylglycerol + L-serine => CMP + H+ + phosphatidylserine (dioctadec-11-enoyl, n-C18:1) | cytosol | 2.7.8.8 | HMPREF1033_RS00240 | -
PSD181: Phosphatidylserine decarboxylase (n-C18:1) | H+ + phosphatidylserine (dioctadec-11-enoyl, n-C18:1) => CO2 + phosphatidylethanolamine (dioctadec-11-enoyl, n-C18:1) | cytosol | 4.1.1.65 | HMPREF1033_RS00245 | -
GPDDA1: Glycerophosphodiester Phosphodiesterase (Glycerophosphocholine) | sn-Glycero-3-phosphocholine + H2O => Choline + Glycerol 3-phosphate + H+ | cytosol | 3.1.4.2, 3.1.4.46 | HMPREF1033_RS05615 | -
G3PAT120: glycerol-3-phosphate acyltransferase (C12:0) | Dodecanoyl-ACP (n-C12:0ACP) + Glycerol 3-phosphate => 1-acyl-sn-glycerol 3-phosphate(2-) + acyl carrier protein | cytosol | 2.3.1.15 | - | -
AGPAT120: 1-tetradecanoyl-sn-glycerol 3-phosphate O-acyltransferase (n-C12:0) | 1-acyl-sn-glycerol 3-phosphate(2-) + Dodecanoyl-ACP (n-C12:0ACP) => acyl carrier protein + 1,2-didodecanoyl-sn-glycerol 3-phosphate | cytosol | 2.3.1.51 | HMPREF1033_RS04520 | -
DASYN120: CDP-diacylglycerol synthetase (n-C12:0) | CTP + H+ + 1,2-didodecanoyl-sn-glycerol 3-phosphate => CDP-1,2-didodecanoylglycerol + Diphosphate | cytosol | 2.7.7.41 | HMPREF1033_RS15635 | -
PGSA120: Phosphatidylglycerol synthase (n-C12:0) | CDP-1,2-didodecanoylglycerol + Glycerol 3-phosphate => CMP + H+ + Phosphatidylglycerophosphate (didodecanoyl, n-C12:0) | cytosol | 2.7.8.5 | HMPREF1033_RS03335 | -
PGPP120: phosphatidylglycerol phosphate phosphatase (n-C14:0) | H2O + Phosphatidylglycerophosphate (didodecanoyl, n-C12:0) => Phosphatidylglycerol (didodecanoyl, n-C12:0) + phosphate | cytosol | 3.1.3.27 | HMPREF1033_RS03345 | -
PSSA120: Phosphatidylserine syntase (n-C12:0) | CDP-1,2-didodecanoylglycerol + L-serine => CMP + H+ + phosphatidylserine (didodecanoyl, n-C12:0) | cytosol | 2.7.8.8 | HMPREF1033_RS00240 | -
PSD120: Phosphatidylserine decarboxylase (n-C12:0) | H+ + phosphatidylserine (didodecanoyl, n-C12:0) => CO2 + phosphatidylethanolamine (didodecanoyl, n-C12:0) | cytosol | 4.1.1.65 | HMPREF1033_RS00245 | -
LPLIPAL1A120: Lysophospholipase L1 (2-acylglycerophosphotidate, n-C12:0) | 1-acyl-sn-glycerol 3-phosphate(2-) + H2O => laurate + Glycerol 3-phosphate + H+ | cytosol | 3.1.1.5 | HMPREF1033_RS05695 | -
G3PAT180: glycerol-3-phosphate acyltransferase (C18:0) | Glycerol 3-phosphate + Octadecanoyl-ACP (n-C18:0ACP) => 1-octadecanoyl-sn-glycerol 3-phosphate + acyl carrier protein | cytosol | 2.3.1.15 | - | -
AGPAT180: 1-octadecanoyl-sn-glycerol 3-phosphate O-acyltransferase (n-C18:0) | 1-octadecanoyl-sn-glycerol 3-phosphate + Octadecanoyl-ACP (n-C18:0ACP) => acyl carrier protein + 1,2-dioctadecanoyl-sn-glycerol 3-phosphate | cytosol | 2.3.1.51 | HMPREF1033_RS04520 | -
LPLIPAL1A180: Lysophospholipase L1 (2-acylglycerophosphotidate, n-C18:0) | 1-octadecanoyl-sn-glycerol 3-phosphate + H2O => Glycerol 3-phosphate + H+ + octadecanoate (n-C18:0) | cytosol | 3.1.1.5 | HMPREF1033_RS05695 | -
G3PD1: Glycerol-3-Phosphate Dehydrogenase (NAD) | Glycerol 3-phosphate + NAD+ <=> Dihydroxyacetone phosphate + H+ + NADH | cytosol | 1.1.1.94 | HMPREF1033_RS12860 | -
ALKP: Alkaline Phosphatase | Dihydroxyacetone phosphate + H2O => glycerone + phosphate | cytosol | 3.1.3.1 | HMPREF1033_RS12805 or HMPREF1033_RS11685 | -
G3PD2: glycerol-3-phosphate dehydrogenase (NADP) | Glycerol 3-phosphate + NADP+ => Dihydroxyacetone phosphate + H+ + NADPH | cytosol | 1.1.1.94 | HMPREF1033_RS12860 | -
LPLIPAL1A140: Lysophospholipase L1 (2-acylglycerophosphotidate, n-C14:0) | 1-tetradecanoyl-sn-glycerol 3-phosphate + H2O => Glycerol 3-phosphate + H+ + tetradecanoate (n-C14:0) | cytosol | 3.1.1.5 | HMPREF1033_RS05695 | -
LPLIPAL1A141: Lysophospholipase L1 (2-acylglycerophosphotidate, n-C14:1) | 1-tetradec-7-enoyl-sn-glycerol 3-phosphate + H2O => Glycerol 3-phosphate + H+ + tetradecenoate (n-C14:1) | cytosol | 3.1.1.5 | HMPREF1033_RS05695 | -
LPLIPAL1A160: Lysophospholipase L1 (2-acylglycerophosphotidate, n-C16:0) | 1-hexadecanoyl-sn-glycerol 3-phosphate + H2O => Glycerol 3-phosphate + H+ + Hexadecanoate (n-C16:0) | cytosol | 3.1.1.5 | HMPREF1033_RS05695 | -
LPLIPAL1A161: Lysophospholipase L1 (2-acylglycerophosphotidate, n-C16:1) | 1-hexadec-9-enoyl-sn-glycerol 3-phosphate + H2O => Glycerol 3-phosphate + H+ + Hexadecenoate (n-C16:1) | cytosol | 3.1.1.5 | HMPREF1033_RS05695 | -
LPLIPAL1A181: Lysophospholipase L1 (2-acylglycerophosphotidate, n-C18:1) | 1-octadec-11-enoyl-sn-glycerol 3-phosphate + H2O => Glycerol 3-phosphate + H+ + octadecenoate (n-C18:1) | cytosol | 3.1.1.5 | HMPREF1033_RS05695 | -
LPLIPAL1E120: Lysophospholipase L1 (2-acylglycerophosphoethanolamine, n-C12:0) | 1-Acyl-sn-glycero-3-phosphoethanolamine (n-C12:0) + H2O => laurate + sn-Glycero-3-phosphoethanolamine + H+ | cytosol | 3.1.1.5 | HMPREF1033_RS05695 | -
GPDDA2: Glycerophosphodiester phosphodiesterase (Glycerophosphoethanolamine) | sn-Glycero-3-phosphoethanolamine + H2O => Ethanolamine + Glycerol 3-phosphate + H+ | cytosol | 3.1.4.46 | HMPREF1033_RS05615 | -
LPLIPAL1E140: Lysophospholipase L1 (2-acylglycerophosphoethanolamine, n-C14:0) | 1-Acyl-sn-glycero-3-phosphoethanolamine (n-C14:0) + H2O => sn-Glycero-3-phosphoethanolamine + H+ + tetradecanoate (n-C14:0) | cytosol | 3.1.1.5 | HMPREF1033_RS05695 | -
LPLIPAL1E141: Lysophospholipase L1 (2-acylglycerophosphoethanolamine, n-C14:1) | 1-Acyl-sn-glycero-3-phosphoethanolamine (n-C14:1) + H2O => sn-Glycero-3-phosphoethanolamine + H+ + tetradecenoate (n-C14:1) | cytosol | 3.1.1.5 | HMPREF1033_RS05695 | -
LPLIPAL1E160: Lysophospholipase L1 (2-acylglycerophosphoethanolamine, n-C16:0) | 1-Acyl-sn-glycero-3-phosphoethanolamine (n-C16:0) + H2O => sn-Glycero-3-phosphoethanolamine + H+ + Hexadecanoate (n-C16:0) | cytosol | 3.1.1.5 | HMPREF1033_RS05695 | -
LPLIPAL1E161: Lysophospholipase L1 (2-acylglycerophosphoethanolamine, n-C16:1) | 1-Acyl-sn-glycero-3-phosphoethanolamine (n-C16:1) + H2O => sn-Glycero-3-phosphoethanolamine + H+ + Hexadecenoate (n-C16:1) | cytosol | 3.1.1.5 | HMPREF1033_RS05695 | -
LPLIPAL1E180: Lysophospholipase L1 (2-acylglycerophosphoethanolamine, n-C18:0) | 1-Acyl-sn-glycero-3-phosphoethanolamine (n-C18:0) + H2O => sn-Glycero-3-phosphoethanolamine + H+ + octadecanoate (n-C18:0) | cytosol | 3.1.1.5 | HMPREF1033_RS05695 | -
LPLIPAL1E181: Lysophospholipase L1 (2-acylglycerophosphoethanolamine, n-C18:1) | 1-Acyl-sn-glycero-3-phosphoethanolamine (n-C18:1) + H2O => sn-Glycero-3-phosphoethanolamine + H+ + octadecenoate (n-C18:1) | cytosol | 3.1.1.5 | HMPREF1033_RS05695 | -
LPLIPAL1G120: Lysophospholipase L1 (2-acylglycerophosphoglycerol, n-C12:0) | 1-Acyl-sn-glycero-3-phosphoglycerol (n-C12:0) + H2O => laurate + Glycerophosphoglycerol + H+ | cytosol | 3.1.1.5 | HMPREF1033_RS05695 | -
GPDDA4: Glycerophosphodiester phosphodiesterase (Glycerophosphoglycerol) | Glycerophosphoglycerol + H2O => Glycerol 3-phosphate + Glycerol + H+ | cytosol | 3.1.4.46 | HMPREF1033_RS05615 | -
LPLIPAL1G140: Lysophospholipase L1 (2-acylglycerophosphoglycerol, n-C14:0) | 1-Acyl-sn-glycero-3-phosphoglycerol (n-C14:0) + H2O => Glycerophosphoglycerol + H+ + tetradecanoate (n-C14:0) | cytosol | 3.1.1.5 | HMPREF1033_RS05695 | -
LPLIPAL1G141: Lysophospholipase L1 (2-acylglycerophosphoglycerol, n-C14:1) | 1-Acyl-sn-glycero-3-phosphoglycerol (n-C14:1) + H2O => Glycerophosphoglycerol + H+ + tetradecenoate (n-C14:1) | cytosol | 3.1.1.5 | HMPREF1033_RS05695 | -
LPLIPAL1G160: Lysophospholipase L1 (2-acylglycerophosphoglycerol, n-C16:0) | 1-Acyl-sn-glycero-3-phosphoglycerol (n-C16:0) + H2O => Glycerophosphoglycerol + H+ + Hexadecanoate (n-C16:0) | cytosol | 3.1.1.5 | HMPREF1033_RS05695 | -
LPLIPAL1G161: Lysophospholipase L1 (2-acylglycerophosphoglycerol, n-C16:1) | 1-Acyl-sn-glycero-3-phosphoglycerol (n-C16:1) + H2O => Glycerophosphoglycerol + H+ + Hexadecenoate (n-C16:1) | cytosol | 3.1.1.5 | HMPREF1033_RS05695 | -
LPLIPAL1G180: Lysophospholipase L1 (2-acylglycerophosphoglycerol, n-C18:0) | 1-Acyl-sn-glycero-3-phosphoglycerol (n-C18:0) + H2O => Glycerophosphoglycerol + H+ + octadecanoate (n-C18:0) | cytosol | 3.1.1.5 | HMPREF1033_RS05695 | -
LPLIPAL1G181: Lysophospholipase L1 (2-acylglycerophosphoglycerol, n-C18:1) | 1-Acyl-sn-glycero-3-phosphoglycerol (n-C18:1) + H2O => Glycerophosphoglycerol + H+ + octadecenoate (n-C18:1) | cytosol | 3.1.1.5 | HMPREF1033_RS05695 | -
LPLIPAL2A120: Lysophospholipase L2 (2-acylglycerophosphotidate, n-C12:0) | 2-dodecanoyl-sn-glycerol 3-phosphate + H2O => laurate + Glycerol 3-phosphate + 2 H+ | cytosol | 3.1.1.5 | HMPREF1033_RS05695 | -
LPLIPAL2A140: Lysophospholipase L2 (2-acylglycerophosphotidate, n-C14:0) | 2-tetradecanoyl-sn-glycerol 3-phosphate + H2O => Glycerol 3-phosphate + 2 H+ + tetradecanoate (n-C14:0) | cytosol | 3.1.1.5 | HMPREF1033_RS05695 | -
LPLIPAL2A141: Lysophospholipase L2 (2-acylglycerophosphotidate, n-C14:1) | 2-tetradec-7-enoyl-sn-glycerol 3-phosphate + H2O => Glycerol 3-phosphate + 2 H+ + tetradecenoate (n-C14:1) | cytosol | 3.1.1.5 | HMPREF1033_RS05695 | -
LPLIPAL2A160: Lysophospholipase L2 (2-acylglycerophosphotidate, n-C16:0) | 2-hexadecanoyl-sn-glycerol 3-phosphate + H2O => Glycerol 3-phosphate + 2 H+ + Hexadecanoate (n-C16:0) | cytosol | 3.1.1.5 | HMPREF1033_RS05695 | -
LPLIPAL2A161: Lysophospholipase L2 (2-acylglycerophosphotidate, n-C16:1) | 2-hexadec-9-enoyl-sn-glycerol 3-phosphate + H2O => Glycerol 3-phosphate + 2 H+ + Hexadecenoate (n-C16:1) | cytosol | 3.1.1.5 | HMPREF1033_RS05695 | -
LPLIPAL2A180: Lysophospholipase L2 (2-acylglycerophosphotidate, n-C18:0) | 2-octadecanoyl-sn-glycerol 3-phosphate + H2O => Glycerol 3-phosphate + 2 H+ + octadecanoate (n-C18:0) | cytosol | 3.1.1.5 | HMPREF1033_RS05695 | -
LPLIPAL2A181: Lysophospholipase L2 (2-acylglycerophosphotidate, n-C18:1) | 2-octadec-11-enoyl-sn-glycerol 3-phosphate + H2O => Glycerol 3-phosphate + 2 H+ + octadecenoate (n-C18:1) | cytosol | 3.1.1.5 | HMPREF1033_RS05695 | -
LPLIPAL2E120: Lysophospholipase L2 (2-acylglycerophosphoethanolamine, n-C12:0) | 2-Acyl-sn-glycero-3-phosphoethanolamine (n-C12:0) + H2O => laurate + sn-Glycero-3-phosphoethanolamine + H+ | cytosol | 3.1.1.5 | HMPREF1033_RS05695 | -
LPLIPAL2E140: Lysophospholipase L2 (2-acylglycerophosphoethanolamine, n-C14:0) | 2-Acyl-sn-glycero-3-phosphoethanolamine (n-C14:0) + H2O => sn-Glycero-3-phosphoethanolamine + H+ + tetradecanoate (n-C14:0) | cytosol | 3.1.1.5 | HMPREF1033_RS05695 | -
LPLIPAL2E141: Lysophospholipase L2 (2-acylglycerophosphoethanolamine, n-C14:1) | 2-Acyl-sn-glycero-3-phosphoethanolamine (n-C14:1) + H2O => sn-Glycero-3-phosphoethanolamine + H+ + tetradecenoate (n-C14:1) | cytosol | 3.1.1.5 | HMPREF1033_RS05695 | -
LPLIPAL2E160: Lysophospholipase L2 (2-acylglycerophosphoethanolamine, n-C16:0) | 2-Acyl-sn-glycero-3-phosphoethanolamine (n-C16:0) + H2O => sn-Glycero-3-phosphoethanolamine + H+ + Hexadecanoate (n-C16:0) | cytosol | 3.1.1.5 | HMPREF1033_RS05695 | -
LPLIPAL2E161: Lysophospholipase L2 (2-acylglycerophosphoethanolamine, n-C16:1) | 2-Acyl-sn-glycero-3-phosphoethanolamine (n-C16:1) + H2O => sn-Glycero-3-phosphoethanolamine + H+ + Hexadecenoate (n-C16:1) | cytosol | 3.1.1.5 | HMPREF1033_RS05695 | -
LPLIPAL2E180: Lysophospholipase L2 (2-acylglycerophosphoethanolamine, n-C18:0) | 2-Acyl-sn-glycero-3-phosphoethanolamine (n-C18:0) + H2O => sn-Glycero-3-phosphoethanolamine + H+ + octadecanoate (n-C18:0) | cytosol | 3.1.1.5 | HMPREF1033_RS05695 | -
LPLIPAL2E181: Lysophospholipase L2 (2-acylglycerophosphoethanolamine, n-C18:1) | 2-Acyl-sn-glycero-3-phosphoethanolamine (n-C18:1) + H2O => sn-Glycero-3-phosphoethanolamine + H+ + octadecenoate (n-C18:1) | cytosol | 3.1.1.5 | HMPREF1033_RS05695 | -
LPLIPAL2G120: Lysophospholipase L2 (2-acylglycerophosphoglycerol, n-C12:0) | 2-Acyl-sn-glycero-3-phosphoglycerol (n-C12:0) + H2O => laurate + Glycerophosphoglycerol + H+ | cytosol | 3.1.1.5 | HMPREF1033_RS05695 | -
LPLIPAL2G140: Lysophospholipase L2 (2-acylglycerophosphoglycerol, n-C14:0) | 2-Acyl-sn-glycero-3-phosphoglycerol (n-C14:0) + H2O => Glycerophosphoglycerol + H+ + tetradecanoate (n-C14:0) | cytosol | 3.1.1.5 | HMPREF1033_RS05695 | -
LPLIPAL2G141: Lysophospholipase L2 (2-acylglycerophosphoglycerol, n-C14:1) | 2-Acyl-sn-glycero-3-phosphoglycerol (n-C14:1) + H2O => Glycerophosphoglycerol + H+ + tetradecenoate (n-C14:1) | cytosol | 3.1.1.5 | HMPREF1033_RS05695 | -
LPLIPAL2G160: Lysophospholipase L2 (2-acylglycerophosphoglycerol, n-C16:0) | 2-Acyl-sn-glycero-3-phosphoglycerol (n-C16:0) + H2O => Glycerophosphoglycerol + H+ + Hexadecanoate (n-C16:0) | cytosol | 3.1.1.5 | HMPREF1033_RS05695 | -
LPLIPAL2G161: Lysophospholipase L2 (2-acylglycerophosphoglycerol, n-C16:1) | 2-Acyl-sn-glycero-3-phosphoglycerol (n-C16:1) + H2O => Glycerophosphoglycerol + H+ + Hexadecenoate (n-C16:1) | cytosol | 3.1.1.5 | HMPREF1033_RS05695 | -
LPLIPAL2G180: Lysophospholipase L2 (2-acylglycerophosphoglycerol, n-C18:0) | 2-Acyl-sn-glycero-3-phosphoglycerol (n-C18:0) + H2O => Glycerophosphoglycerol + H+ + octadecanoate (n-C18:0) | cytosol | 3.1.1.5 | HMPREF1033_RS05695 | -
LPLIPAL2G181: Lysophospholipase L2 (2-acylglycerophosphoglycerol, n-C18:1) | 2-Acyl-sn-glycero-3-phosphoglycerol (n-C18:1) + H2O => Glycerophosphoglycerol + H+ + octadecenoate (n-C18:1) | cytosol | 3.1.1.5 | HMPREF1033_RS05695 | -